NAD(+) biosynthesis in Gracilibacillus dipsosauri

Class: Cofactor biosynthesis. Proteins placed by automatic annotation (unreviewed entries).

Sub-pathway: iminoaspartate from L-aspartate (oxidase route)
Step 1 of 1: L-aspartate oxidase (EC 1.4.3.16). Genes: DLJ74_07855 (A0A317KYK4)
  L-aspartate + O2 = iminosuccinate + H2O2 [RHEA:25876]

Sub-pathway: nicotinate D-ribonucleotide from nicotinate
Step 1 of 1: nicotinate phosphoribosyltransferase (EC 6.3.4.21). Genes: DLJ74_17950 (A0A317KWI4)
  5-phospho-alpha-D-ribose 1-diphosphate + nicotinate + ATP + H2O = nicotinate beta-D-ribonucleotide + ADP + phosphate + diphosphate [RHEA:36163]

Sub-pathway: quinolinate from iminoaspartate
Step 1 of 1: quinolinate synthase (EC 2.5.1.72). Genes: nadA (DLJ74_07865, A0A317L0I8)
  iminosuccinate + dihydroxyacetone phosphate = quinolinate + phosphate + 2 H2O + H(+) [RHEA:25888]

Sub-pathway: nicotinate D-ribonucleotide from quinolinate
Step 1 of 1: nicotinate-nucleotide diphosphorylase (carboxylating) (EC 2.4.2.19). Genes: DLJ74_07860 (A0A317KXZ4)
  nicotinate beta-D-ribonucleotide + CO2 + diphosphate = quinolinate + 5-phospho-alpha-D-ribose 1-diphosphate + 2 H(+) [RHEA:12733]

Sub-pathway: deamido-NAD(+) from nicotinate D-ribonucleotide
Step 1 of 1: nicotinate-nucleotide adenylyltransferase (EC 2.7.7.18). Genes: nadD (DLJ74_08225, A0A317KY20)
  nicotinate beta-D-ribonucleotide + ATP + H(+) = deamido-NAD(+) + diphosphate [RHEA:22860]

Sub-pathway: NAD(+) from deamido-NAD(+) (ammonia route)
Step 1 of 1: NAD(+) synthase (EC 6.3.1.5). Genes: nadE (DLJ74_17945, A0A317KZL6)
  deamido-NAD(+) + NH4(+) + ATP = AMP + diphosphate + NAD(+) + H(+) [RHEA:21188]
